Urate degradation in Strix occidentalis caurina

Class: Purine metabolism. Proteins placed by automatic annotation (unreviewed entries).

Sub-pathway: (S)-allantoin from urate
Step 1 of 3: factor independent urate hydroxylase (EC 1.7.3.3). Genes: ENSSOCG00000010906.1 (A0A8D0FGY1)
  urate + O2 + H2O = 5-hydroxyisourate + H2O2 [RHEA:21368]
